Thiamine metabolism in Azoarcus sp. KH32C
Subsystem of KBase model GCF_000349945.1, a genome-scale metabolic model of Azoarcus sp. KH32C. It holds 5 reactions and 5 genes.
The model file names no subsystems; reactions are grouped by the subsystem or pathway that their identifiers have in BiGG, VMH, KEGG or MetaCyc, so a group may be only a fragment of its pathway.

reaction | equation | compartment | EC | gene rule | PMID
ATP:4-amino-5-hydroxymethyl-2-methylpyrimidine 5-phosphotransferase | ATP + Toxopyrimidine <=> ADP + H+ + 4-Amino-5-phosphomethyl-2-methylpyrimidine | cytosol | 2.7.1.49 | AZKH_RS19000 and AZKH_RS18865 | -
ATP:4-amino-2-methyl-5-phosphomethylpyrimidine phosphotransferase | ATP + H+ + 4-Amino-5-phosphomethyl-2-methylpyrimidine <=> ADP + 4-Amino-2-methyl-5-diphosphomethylpyrimidine | cytosol | 2.7.4.7 | AZKH_RS19000 and AZKH_RS18865 | -
2-methyl-4-amino-5-hydroxymethylpyrimidine-diphosphate:4-methyl-5-(2-phosphoethyl)-thiazole 2-methyl-4-aminopyridine-5-methenyltransferase | 4-Methyl-5--2-phosphoethyl-thiazole + 4-Amino-2-methyl-5-diphosphomethylpyrimidine <=> PPi + Thiamine phosphate | cytosol | 2.5.1.3 | AZKH_RS18995 | -
ATP:thiamin-phosphate phosphotransferase | ATP + H+ + Thiamine phosphate <=> ADP + TPP | cytosol | 2.7.4.16 | AZKH_RS21415 | -
1-Deoxy-D-xylulose-5-phosphate pyruvate-lyase (carboxylating) | Pyruvate + H+ + Glyceraldehyde3-phosphate => CO2 + 1-deoxy-D-xylulose5-phosphate | cytosol | 2.2.1.7 | AZKH_RS05850 | -

Genes: AZKH_RS18995, AZKH_RS19000, AZKH_RS18865, AZKH_RS05850, AZKH_RS21415